Organism: Brevibacillus brevis NBRC 100599. Proteins placed by automatic annotation (unreviewed entries).

Sub-pathway: GMP from XMP (L-Gln route)
Step 1 of 1: GMP synthase (glutamine-hydrolyzing) (EC 6.3.5.2). Genes: guaA (BBR47_05310, C0ZK57)
  XMP + L-glutamine + ATP + H2O = GMP + L-glutamate + AMP + diphosphate + 2 H(+) [RHEA:11680]

Pathway: GMP biosynthesis (purine metabolism) in Brevibacillus brevis NBRC 100599.
